EMBL GEMs Desulfohalobium retbaense DSM 5692: Alanine and Aspartate Metabolism
Organism: Desulfohalobium retbaense DSM 5692
7 reactions and 12 genes.
The model file names no subsystems; reactions are grouped by the subsystem or pathway that their identifiers have in BiGG, VMH, KEGG or MetaCyc, so a group may be only a fragment of its pathway.

reaction | equation | compartment | EC | gene rule | PMID
Alanine racemase | L-Alanine <=> D-Alanine | cytosol | 5.1.1.1 | WP_015751917.1 | -
L-alanine transaminase | 2-Oxoglutarate + L-Alanine <=> L-Glutamate + Pyruvate | cytosol | 2.6.1.2 | WP_015751583.1 or WP_015752355.1 | -
Aspartate transaminase | 2-Oxoglutarate + L-Aspartate <=> L-Glutamate + Oxaloacetate | cytosol | 2.6.1.1 | WP_015750540.1 or WP_015751786.1 or WP_015751881.1 or WP_015751905.1 or WP_015752453.1 | -
E L-alanine-alpha-keto acid aminotransferase | L-Alanine + Oxaloacetate <=> L-Aspartate + Pyruvate | cytosol | 2.6.1.12 | WP_015752821.1 | -
L-aspartate oxidase | L-Aspartate + H2O + O2 => Hydrogen peroxide + Ammonium + Oxaloacetate | cytosol | 1.4.3.2 | WP_015751808.1 | -
L-aspartase | L-Aspartate => Fumarate + Ammonium | cytosol | 4.3.1.1 | WP_015752592.1 | -
L-asparaginase | L-Asparagine + H2O => L-Aspartate + Ammonium | cytosol | 3.5.1.38 | WP_015750893.1 | -